MapMan bin: Solute transport > primary active transport > ABC superfamily > ABC2 family > subfamily ABCA transporter
Species: Digitaria exilis
Database: MapMan bin assignment (PLAZA 5.0)
Identifier: 24.1.3.2.1
Parent bin: Solute transport > primary active transport > ABC superfamily > ABC2 family

Genes assigned to this bin (17):
Dexi6B01G0010870, Dexi6A01G0012600, Dexi6B01G0010830, DexiUA01G0017900, Dexi6A01G0012640, Dexi6B01G0010840, Dexi1B01G0008670, Dexi6A01G0012660, Dexi4A01G0016110, Dexi4B01G0015910, Dexi1B01G0008680, Dexi6A01G0012670, Dexi2B01G0014800, Dexi1A01G0009010, Dexi1A01G0009020, Dexi2A01G0015800, Dexi6B01G0010800
